Pathway: Cyanoamino acid metabolism - Thermococcus gammatolerans
KEGG pathway tga00460
Organism: Thermococcus gammatolerans (Prokaryotes > Archaea > Methanobacteriota > Thermococcus)
Derived from the reference map by orthology, which does not show that the pathway is active here.
Class: Metabolism > Metabolism of other amino acids

Reactions:
- L-Asparagine => L-Aspartate. L-Asparagine + H2O <=> L-Aspartate + Ammonia (R00485, EC 3.5.1.1). Catalysed by L-asparaginase: gatD-2 (TGAM_1442); L-asparaginase / beta-aspartyl-peptidase: asnA (TGAM_1414).
- Glycine <=> L-Serine. 5,10-Methylenetetrahydrofolate + Glycine + H2O <=> Tetrahydrofolate + L-Serine (R00945, EC 2.1.2.1). Catalysed by glycine hydroxymethyltransferase: glyA (TGAM_1322).
